A KEGG organism pathway
Organism: Sinomicrobium kalidii (Prokaryotes > Bacteria > Bacteroidota > Sinomicrobium)
Projected from a reference pathway through KEGG orthologs, so not all of it need apply to this organism.
Only part of this genome's gene assignments is listed here.

Genes
- LS482_03580: peptidylprolyl isomerase [K03767; EC 5.2.1.8]

Name of this pathway: Viral life cycle - HIV-1 - Sinomicrobium kalidii
KEGG pathway sinh03250
Class: Genetic Information Processing > Information processing in viruses
